A KEGG organism pathway
Organism: Paracoccus aminovorans (Prokaryotes > Bacteria > Alphaproteobacteria > Paracoccus)
Derived from the reference map by orthology, which does not show that the pathway is active here.

[Reaction sequence 1]
(1) Pyruvate => (S)-2-Acetolactate. (S)-2-Acetolactate + CO2 <=> 2 Pyruvate (R00226, EC 2.2.1.6). Catalysed by acetolactate synthase I/II/III large subunit: JCM7685_0510, ilvB (JCM7685_0939); acetolactate synthase I/III small subunit: ilvH (JCM7685_0938).
(2) (S)-2-Acetolactate <=> 3-Hydroxy-3-methyl-2-oxobutanoic acid (R05071, EC 1.1.1.86). Catalysed by ketol-acid reductoisomerase: ilvC (JCM7685_1328).
(3) 3-Hydroxy-3-methyl-2-oxobutanoic acid <=> (R)-2,3-Dihydroxy-3-methylbutanoate. (R)-2,3-Dihydroxy-3-methylbutanoate + NADP+ <=> 3-Hydroxy-3-methyl-2-oxobutanoic acid + NADPH + H+ (R04440, EC 1.1.1.86). Catalysed by ketol-acid reductoisomerase: ilvC.
* Alternative to steps 2-3: (S)-2-Acetolactate => (R)-2,3-Dihydroxy-3-methylbutanoate. (R)-2,3-Dihydroxy-3-methylbutanoate + NADP+ <=> (S)-2-Acetolactate + NADPH + H+ (R04439, EC 1.1.1.86). Catalysed by ketol-acid reductoisomerase: ilvC.
(4) (R)-2,3-Dihydroxy-3-methylbutanoate => 3-Methyl-2-oxobutanoic acid. (R)-2,3-Dihydroxy-3-methylbutanoate <=> 3-Methyl-2-oxobutanoic acid + H2O (R04441, EC 4.2.1.9). Catalysed by dihydroxy-acid dehydratase: pAMV3p0021.
(5) 3-Methyl-2-oxobutanoic acid => L-Valine. L-Valine + 2-Oxoglutarate <=> 3-Methyl-2-oxobutanoic acid + L-Glutamate (R01214, EC 2.6.1.42). Catalysed by branched-chain amino acid aminotransferase: ilvE (JCM7685_0307).
(6) New starting compound: 2-Oxobutanoate => (S)-2-Aceto-2-hydroxybutanoate. Pyruvate + 2-Oxobutanoate <=> (S)-2-Aceto-2-hydroxybutanoate + CO2 (R08648, EC 2.2.1.6). Catalysed by acetolactate synthase I/II/III large subunit: JCM7685_0510, ilvB; acetolactate synthase I/III small subunit: ilvH.
(7) (S)-2-Aceto-2-hydroxybutanoate <=> (R)-3-Hydroxy-3-methyl-2-oxopentanoate (R05069, EC 1.1.1.86). Catalysed by ketol-acid reductoisomerase: ilvC.
(8) (R)-3-Hydroxy-3-methyl-2-oxopentanoate <=> (R)-2,3-Dihydroxy-3-methylpentanoate. (R)-2,3-Dihydroxy-3-methylpentanoate + NADP+ <=> (R)-3-Hydroxy-3-methyl-2-oxopentanoate + NADPH + H+ (R05068, EC 1.1.1.86). Catalysed by ketol-acid reductoisomerase: ilvC.
(9) (R)-2,3-Dihydroxy-3-methylpentanoate => (S)-3-Methyl-2-oxopentanoic acid. (R)-2,3-Dihydroxy-3-methylpentanoate <=> (S)-3-Methyl-2-oxopentanoic acid + H2O (R05070, EC 4.2.1.9). Catalysed by dihydroxy-acid dehydratase: pAMV3p0021.
(10) (S)-3-Methyl-2-oxopentanoic acid => L-Isoleucine. L-Isoleucine + 2-Oxoglutarate <=> (S)-3-Methyl-2-oxopentanoic acid + L-Glutamate (R02199, EC 2.6.1.42). Catalysed by branched-chain amino acid aminotransferase: ilvE.

[Reaction sequence 2]
(1) 3-Methyl-2-oxobutanoic acid + Acetyl-CoA => alpha-Isopropylmalate. alpha-Isopropylmalate + CoA <=> Acetyl-CoA + 3-Methyl-2-oxobutanoic acid + H2O (R01213, EC 2.3.3.13). Catalysed by 2-isopropylmalate synthase: leuA1 (JCM7685_1830), JCM7685_1858, leuA3 (JCM7685_2388).
(2) alpha-Isopropylmalate <=> (2R,3S)-3-Isopropylmalate. alpha-Isopropylmalate <=> 2-Isopropylmaleate + H2O (R03968, EC 4.2.1.33). Catalysed by 3-isopropylmalate/(R)-2-methylmalate dehydratase large subunit: leuC (JCM7685_0447); 3-isopropylmalate/(R)-2-methylmalate dehydratase small subunit: leuD (JCM7685_0445). Then: (2R,3S)-3-Isopropylmalate <=> 2-Isopropylmaleate + H2O (R04001, EC 4.2.1.33). Catalysed by 3-isopropylmalate/(R)-2-methylmalate dehydratase large subunit: leuC; 3-isopropylmalate/(R)-2-methylmalate dehydratase small subunit: leuD.
(3) (2R,3S)-3-Isopropylmalate => 4-Methyl-2-oxopentanoate. (2R,3S)-3-Isopropylmalate + NAD+ <=> (2S)-2-Isopropyl-3-oxosuccinate + NADH + H+ (R04426, EC 1.1.1.85). Catalysed by 3-isopropylmalate dehydrogenase: leuB (JCM7685_0613). Then: 4-Methyl-2-oxopentanoate + CO2 <=> (2S)-2-Isopropyl-3-oxosuccinate (R01652). Non-enzymatic.

[Reaction sequence 3 (genes listed for only part of it)]
(1) Pyruvate => (R)-2-Methylmalate. Reaction R07399. No gene is listed for this step.
(2) (R)-2-Methylmalate => 2-Methylmaleate. (R)-2-Methylmalate <=> 2-Methylmaleate + H2O (R03896, EC 4.2.1.35). Catalysed by 3-isopropylmalate/(R)-2-methylmalate dehydratase large subunit: leuC; 3-isopropylmalate/(R)-2-methylmalate dehydratase small subunit: leuD.
(3) 2-Methylmaleate => D-erythro-3-Methylmalate. 2-Methylmaleate + H2O <=> D-erythro-3-Methylmalate (R03898, EC 4.2.1.35). Catalysed by 3-isopropylmalate/(R)-2-methylmalate dehydratase large subunit: leuC; 3-isopropylmalate/(R)-2-methylmalate dehydratase small subunit: leuD.
(4) D-erythro-3-Methylmalate => 2-Oxobutanoate. 2-Oxobutanoate + CO2 + NADH + H+ <=> D-erythro-3-Methylmalate + NAD+ (R00994, EC 1.1.1.85). Catalysed by 3-isopropylmalate dehydrogenase: leuB.

[Further reactions]
* L-Threonine => 2-Oxobutanoate. L-Threonine <=> 2-Oxobutanoate + Ammonia (R00996, EC 4.3.1.19). Catalysed by threonine dehydratase: JCM7685_0711.
* L-Leucine <=> 4-Methyl-2-oxopentanoate. L-Leucine + 2-Oxoglutarate <=> 4-Methyl-2-oxopentanoate + L-Glutamate (R01090, EC 2.6.1.42). Catalysed by branched-chain amino acid aminotransferase: ilvE.

This pathway is Valine, leucine and isoleucine biosynthesis - Paracoccus aminovorans.
KEGG pathway pamn00290
Class: Metabolism > Amino acid metabolism

[Modules complete in this genome]
* Valine/isoleucine biosynthesis, pyruvate => valine / 2-oxobutanoate => isoleucine (M00019)
* Isoleucine biosynthesis, threonine => 2-oxobutanoate => isoleucine (M00570)
* Leucine biosynthesis, 2-oxoisovalerate => 2-oxoisocaproate (M00432)
